# Protein biosynthesis > translation initiation > Pre-Initiation Complex (PIC) module > eIF3 mRNA-to-PIC binding complex

Organism: Daucus carota
Source: MapMan bin assignment (PLAZA 5.0)

Protein biosynthesis > translation initiation > Pre-Initiation Complex (PIC) module > eIF3 mRNA-to-PIC binding complex > component eIF3a (3):
- DCAR_003377
- DCAR_014838
- DCAR_022132

Protein biosynthesis > translation initiation > Pre-Initiation Complex (PIC) module > eIF3 mRNA-to-PIC binding complex > component eIF3j (2):
DCAR_009639, DCAR_019930

Protein biosynthesis > translation initiation > Pre-Initiation Complex (PIC) module > eIF3 mRNA-to-PIC binding complex > component eIF3k (1):
DCAR_028530

Protein biosynthesis > translation initiation > Pre-Initiation Complex (PIC) module > eIF3 mRNA-to-PIC binding complex > component eIF3l (1):
- DCAR_007707

Protein biosynthesis > translation initiation > Pre-Initiation Complex (PIC) module > eIF3 mRNA-to-PIC binding complex > component eIF3m (1):
- DCAR_011034

Protein biosynthesis > translation initiation > Pre-Initiation Complex (PIC) module > eIF3 mRNA-to-PIC binding complex > component eIF3b (1):
- DCAR_029539

Protein biosynthesis > translation initiation > Pre-Initiation Complex (PIC) module > eIF3 mRNA-to-PIC binding complex > component eIF3c (1):
DCAR_009561

Protein biosynthesis > translation initiation > Pre-Initiation Complex (PIC) module > eIF3 mRNA-to-PIC binding complex > component eIF3d (1):
DCAR_024898

Protein biosynthesis > translation initiation > Pre-Initiation Complex (PIC) module > eIF3 mRNA-to-PIC binding complex > component eIF3e (1):
- DCAR_020512

Protein biosynthesis > translation initiation > Pre-Initiation Complex (PIC) module > eIF3 mRNA-to-PIC binding complex > component eIF3f (1):
DCAR_032139

Protein biosynthesis > translation initiation > Pre-Initiation Complex (PIC) module > eIF3 mRNA-to-PIC binding complex > component eIF3g (3):
- DCAR_011739
- DCAR_015638
- DCAR_018928

Protein biosynthesis > translation initiation > Pre-Initiation Complex (PIC) module > eIF3 mRNA-to-PIC binding complex > component eIF3h (2):
- DCAR_004354
- DCAR_001263

Identifier: 17.4.1.3
Parent bin: Protein biosynthesis > translation initiation > Pre-Initiation Complex (PIC) module
Child terms with annotated genes: Protein biosynthesis > translation initiation > Pre-Initiation Complex (PIC) module > eIF3 mRNA-to-PIC binding complex > component eIF3a (3); Protein biosynthesis > translation initiation > Pre-Initiation Complex (PIC) module > eIF3 mRNA-to-PIC binding complex > component eIF3j (2); Protein biosynthesis > translation initiation > Pre-Initiation Complex (PIC) module > eIF3 mRNA-to-PIC binding complex > component eIF3k (1); Protein biosynthesis > translation initiation > Pre-Initiation Complex (PIC) module > eIF3 mRNA-to-PIC binding complex > component eIF3l (1); Protein biosynthesis > translation initiation > Pre-Initiation Complex (PIC) module > eIF3 mRNA-to-PIC binding complex > component eIF3m (1); Protein biosynthesis > translation initiation > Pre-Initiation Complex (PIC) module > eIF3 mRNA-to-PIC binding complex > component eIF3b (1); Protein biosynthesis > translation initiation > Pre-Initiation Complex (PIC) module > eIF3 mRNA-to-PIC binding complex > component eIF3c (1); Protein biosynthesis > translation initiation > Pre-Initiation Complex (PIC) module > eIF3 mRNA-to-PIC binding complex > component eIF3d (1); Protein biosynthesis > translation initiation > Pre-Initiation Complex (PIC) module > eIF3 mRNA-to-PIC binding complex > component eIF3e (1); Protein biosynthesis > translation initiation > Pre-Initiation Complex (PIC) module > eIF3 mRNA-to-PIC binding complex > component eIF3f (1); Protein biosynthesis > translation initiation > Pre-Initiation Complex (PIC) module > eIF3 mRNA-to-PIC binding complex > component eIF3g (3); Protein biosynthesis > translation initiation > Pre-Initiation Complex (PIC) module > eIF3 mRNA-to-PIC binding complex > component eIF3h (2)
